A KEGG organism pathway
Organism: Corynebacterium qintianiae (Prokaryotes > Bacteria > Actinomycetota > Corynebacterium)
Projected from a reference pathway through KEGG orthologs, so not all of it need apply to this organism.

Reactions:
  1-Acyl-sn-glycerol 3-phosphate => Phosphatidate. Phosphatidate + CoA <=> 1-Acyl-sn-glycerol 3-phosphate + Acyl-CoA (R02241, EC 2.3.1.51). Catalysed by 1-acyl-sn-glycerol-3-phosphate acyltransferase: G7Y29_07385.
  1,2-Diacyl-sn-glycerol => Triacylglycerol. Triacylglycerol + CoA <=> 1,2-Diacyl-sn-glycerol + Acyl-CoA (R02251, EC 2.3.1.20). Catalysed by diacylglycerol O-acyltransferase / trehalose O-mycolyltransferase / mycolyltransferase Ag85: G7Y29_09900, G7Y29_04695.
  UDP-glucose => UDP-6-sulfoquinovose. UDP-glucose + Sulfite <=> UDP-6-sulfoquinovose + H2O (R05775, EC 3.13.1.1). Catalysed by UDP-sulfoquinovose synthase: G7Y29_03430.
  sn-Glycerol 3-phosphate => Glycerol. sn-Glycerol 3-phosphate + H2O <=> Glycerol + Orthophosphate (R00841, EC 3.1.3.21). Catalysed by glycerol-1-phosphatase: G7Y29_05125.
  Glycerol => sn-Glycerol 3-phosphate. ATP + Glycerol <=> ADP + sn-Glycerol 3-phosphate (R00847, EC 2.7.1.30). Catalysed by glycerol kinase: glpK (G7Y29_10005).
  D-Glycerate => 2-Phospho-D-glycerate. D-Glycerate + ATP <=> 2-Phospho-D-glycerate + ADP (R08572, EC 2.7.1.165). Catalysed by glycerate 2-kinase: G7Y29_06980.

Name of this pathway: Glycerolipid metabolism - Corynebacterium qintianiae
KEGG pathway cqn00561
Class: Metabolism > Lipid metabolism
